Pathway: Arginine and proline metabolism - Vallitalea guaymasensis
KEGG pathway vgu00330
Organism: Vallitalea guaymasensis (Prokaryotes > Bacteria > Clostridia > Vallitalea)
Derived from the reference map by orthology, which does not show that the pathway is active here.
Class: Metabolism > Amino acid metabolism

Polyamine biosynthesis, arginine => agmatine => putrescine => spermidine (module M00133, complete in this genome)
(1) L-Arginine => Agmatine. L-Arginine <=> Agmatine + CO2 (R00566, EC 4.1.1.19). Catalysed by arginine decarboxylase: speA (HYG85_03660).
(2) Agmatine => Putrescine. Agmatine + H2O <=> Putrescine + Urea (R01157, EC 3.5.3.11). Catalysed by agmatinase: speB (HYG85_03655).
(3) New starting compound: S-Adenosyl-L-methionine => S-Adenosylmethioninamine. S-Adenosyl-L-methionine + H+ <=> S-Adenosylmethioninamine + CO2 (R00178, EC 4.1.1.50). Catalysed by S-adenosylmethionine decarboxylase: speD (HYG85_02430).
(4) S-Adenosylmethioninamine + Putrescine => Spermidine. S-Adenosylmethioninamine + Putrescine <=> 5'-Methylthioadenosine + Spermidine (R01920, EC 2.5.1.16). Catalysed by spermidine synthase: HYG85_02395.

Proline biosynthesis, glutamate => proline (module M00015, complete in this genome)
(1) L-Glutamate => L-Glutamyl 5-phosphate. ATP + L-Glutamate <=> ADP + L-Glutamyl 5-phosphate (R00239, EC 2.7.2.11). Catalysed by glutamate 5-kinase: proB (HYG85_23380).
(2) L-Glutamyl 5-phosphate => L-Glutamate 5-semialdehyde. L-Glutamate 5-semialdehyde + Orthophosphate + NADP+ <=> L-Glutamyl 5-phosphate + NADPH + H+ (R03313, EC 1.2.1.41). Catalysed by glutamate-5-semialdehyde dehydrogenase: HYG85_23360.
(3) L-Glutamate 5-semialdehyde <=> (S)-1-Pyrroline-5-carboxylate. L-Glutamate 5-semialdehyde <=> (S)-1-Pyrroline-5-carboxylate + H2O (R03314). Non-enzymatic.
(4) (S)-1-Pyrroline-5-carboxylate <=> L-Proline. L-Proline + NADP+ <=> (S)-1-Pyrroline-5-carboxylate + NADPH + H+ (R01251, EC 1.5.1.2). Catalysed by pyrroline-5-carboxylate reductase: proC (HYG85_23970).

Further reactions
  N4-Acetylaminobutanal => 4-Acetamidobutanoate. N4-Acetylaminobutanal + NAD+ + H2O <=> 4-Acetamidobutanoate + NADH + H+ (R05050, EC 1.2.1.3). Catalysed by aldehyde dehydrogenase (NAD+): HYG85_07360.
  (S)-1-Pyrroline-5-carboxylate <=> L-Proline. L-Proline + NAD+ <=> (S)-1-Pyrroline-5-carboxylate + NADH + H+ (R01248, EC 1.5.1.2). Catalysed by pyrroline-5-carboxylate reductase: proC.
  L-Arginine => L-Ornithine. L-Arginine + H2O <=> L-Ornithine + Urea (R00551, EC 3.5.3.1). Catalysed by arginase: HYG85_06105.
  4-Guanidinobutanamide => 4-Guanidinobutanoate. 4-Guanidinobutanamide + H2O <=> 4-Guanidinobutanoate + Ammonia (R03180, EC 3.5.1.4). Catalysed by amidase: HYG85_19960.
  Agmatine => N-Carbamoylputrescine. Agmatine + H2O <=> N-Carbamoylputrescine + Ammonia (R01416, EC 3.5.3.12). Catalysed by agmatine deiminase: HYG85_22615.
  N-Carbamoylputrescine => Putrescine. N-Carbamoylputrescine + H2O <=> Putrescine + CO2 + Ammonia (R01152, EC 3.5.1.53). Catalysed by N-carbamoylputrescine amidase: HYG85_01835.
  4-Aminobutyraldehyde => 4-Aminobutanoate. 4-Aminobutyraldehyde + NADP+ + H2O <=> 4-Aminobutanoate + NADPH + H+ (R01986, EC 1.2.1.3). Catalysed by aldehyde dehydrogenase (NAD+): HYG85_07360.
  4-Aminobutyraldehyde => 4-Aminobutanoate. 4-Aminobutyraldehyde + NAD+ + H2O <=> 4-Aminobutanoate + NADH + H+ (R02549, EC 1.2.1.3). Catalysed by aldehyde dehydrogenase (NAD+): HYG85_07360.
  Putrescine => N-Acetylputrescine. Acetyl-CoA + Putrescine <=> CoA + N-Acetylputrescine (R01154, EC 2.3.1.57). Catalysed by diamine N-acetyltransferase: HYG85_07635.
  Putrescine => 4-Aminobutyraldehyde. Putrescine + 2-Oxoglutarate <=> 4-Aminobutyraldehyde + L-Glutamate (R01155, EC 2.6.1.82). Catalysed by putrescine aminotransferase: HYG85_13280.
  Agmatine => N1-[(S)-3-amino-3-carboxypropyl]agmatine. N1-[(S)-3-amino-3-carboxypropyl]agmatine + NADP+ + H2O <=> Agmatine + L-Aspartate 4-semialdehyde + NADPH + H+ (R13291, EC 1.5.1.55). Catalysed by carboxyaminopropylagmatine dehydrogenase: HYG85_03650.
  N1-[(S)-3-amino-3-carboxypropyl]agmatine => N1-(3-Aminopropyl)agmatine. N1-[(S)-3-amino-3-carboxypropyl]agmatine <=> N1-(3-Aminopropyl)agmatine + CO2 (R13284, EC 4.1.1.127). Catalysed by carboxyaminopropylagmatine decarboxylase: nspC (HYG85_03645).
  Creatinine <=> Creatine. Creatinine + H2O <=> Creatine (R01884, EC 3.5.2.10). Catalysed by creatinine amidohydrolase: HYG85_03035, HYG85_18375.
  L-1-Pyrroline-3-hydroxy-5-carboxylate => Hydroxyproline. Hydroxyproline + NAD+ <=> L-1-Pyrroline-3-hydroxy-5-carboxylate + NADH + H+ (R03291, EC 1.5.1.2). Catalysed by pyrroline-5-carboxylate reductase: proC.
  Hydroxyproline => (S)-1-Pyrroline-5-carboxylate. Hydroxyproline <=> (S)-1-Pyrroline-5-carboxylate + H2O (R11819, EC 4.2.1.172). Catalysed by trans-4-hydroxy-L-proline dehydratase: HYG85_21430.
  L-1-Pyrroline-3-hydroxy-5-carboxylate => Hydroxyproline. Hydroxyproline + NADP+ <=> L-1-Pyrroline-3-hydroxy-5-carboxylate + NADPH + H+ (R03293, EC 1.5.1.2). Catalysed by pyrroline-5-carboxylate reductase: proC.
  L-erythro-4-Hydroxyglutamate => (4R)-4-Hydroxy-2-oxoglutarate. L-erythro-4-Hydroxyglutamate + 2-Oxoglutarate <=> (4R)-4-Hydroxy-2-oxoglutarate + L-Glutamate (R05052, EC 2.6.1.1). Catalysed by aspartate aminotransferase: HYG85_23980.
  D-Proline => 5-Aminopentanoate. 5-Aminopentanoate <=> D-Proline (R02825, EC 1.4.1.12). Catalysed by 2,4-diaminopentanoate dehydrogenase: HYG85_19050.

Modules complete in this genome
  Polyamine biosynthesis, arginine => agmatine => putrescine => spermidine (M00133)
  Proline biosynthesis, glutamate => proline (M00015)
